RNA processing > organelle machinery > ribonuclease activities > endoribonuclease (YbeY)
Solanum lycopersicum, MapMan bin assignment (PLAZA 5.0)

Identifier: 16.11.1.9
Parent bin: RNA processing > organelle machinery > ribonuclease activities

Genes assigned to this bin (2):
- LOC101250602 (uncharacterized LOC101250602)
- LOC101246947 (endoribonuclease YbeY-like)
